Pathway: Bacterial chemotaxis - Thermotoga maritima MSB8
KEGG pathway tma02030
Organism: Thermotoga maritima MSB8 (Prokaryotes > Bacteria > Thermotogota > Thermotoga)
Derived from the reference map by orthology, which does not show that the pathway is active here.
Class: Cellular Processes > Cell motility

Interactions and regulation (reference wiring, genes placed by orthology)
  Key: -> activation, -| inhibition, => induced expression, =| repressed expression, --- binding, -+- dissociation, ..> indirect effect, -/- lost interaction, ... state change.
  TM0702 [cheA] -> TM0700 [cheY]; TM0408 [cheB] (phosphorylation)
  TM0408 [cheB] -> TM0023 [mcp] group (TM0023 [mcp], TM0429 [mcp], TM0918 [mcp], TM1143 [mcp], TM1146 [mcp], TM1428 [mcp]) (demethylation, inhibition)
  TM0023 [mcp] group -> the complex of TM0701 [cheW]/TM0718 [cheW] + TM0702 [cheA]
  TM0700 [cheY] ..> the complex of TM0679 [fliM] + TM0220 [fliG]
  TM0700 [cheY] -+- TM0904 [cheC]
  TM0904 [cheC] --- TM0903 [cheD]
  TM0903 [cheD] -> TM0023 [mcp] group
  the complex of TM0679 [fliM] + TM0220 [fliG] ..> the complex of TM0676 [motA] + TM0677 [motB]
  TM0464 [cheR] -> TM0023 [mcp] group (methylation, inhibition)
  TM1618 [cheX] -| TM0700 [cheY] (dephosphorylation)
  Maltose -> TM1204 [malE]/TM1839 [malE]
  D-Ribose -> TM0114 [rbsB]/TM0958 [rbsB]

Genes
  TM0023: methyl-accepting chemotaxis protein [K03406]
  TM0429: methyl-accepting chemotaxis protein [K03406]
  TM0918: methyl-accepting chemotaxis protein [K03406]
  TM1143: methyl-accepting chemotaxis protein [K03406]
  TM1146: methyl-accepting chemotaxis protein [K03406]
  TM1428: methyl-accepting chemotaxis protein [K03406]
  TM1204: maltose ABC transporter, periplasmic maltose-binding protein [K10108]
  TM1839: maltose ABC transporter, periplasmic maltose-binding protein [K10108]
  TM0114: sugar ABC transporter, periplasmic sugar-binding protein [K10439]
  TM0958: ribose ABC transporter, periplasmic ribose-binding protein [K10439]
  TM0702: chemotaxis sensor histidine kinase CheA [K03407; EC 2.7.13.3]
  TM0701: purine-binding chemotaxis protein [K03408]
  TM0718: purine-binding chemotaxis protein [K03408]
  TM0700: chemotaxis response regulator CheY [K03413]
  TM0904: chemotaxis protein CheC [K03410]
  TM1618: cheX protein [K03409]
  TM0408: protein-glutamate methylesterase [K03412; EC 3.1.1.61, 3.5.1.44]
  TM0903: chemotaxis methylation protein [K03411; EC 3.5.1.44]
  TM0464: chemotactic methyltransferase [K00575; EC 2.1.1.80]
  TM0220: flagellar motor switch protein FliG [K02410]
  TM0679: flagellar motor switch protein FliM [K02416]
  TM0676: motility protein A [K02556]
  TM0677: motility protein B [K02557]
